Glutathione metabolism in Rhizobium album

Class: Sulfur metabolism. Proteins placed by automatic annotation (unreviewed entries).

Member: glutathione gamma-glutamate hydrolase (EC 3.4.19.13); gamma-glutamyltransferase (EC 2.3.2.2). Genes: ggt (DEM27_21095, A0A2U2DM10)
  glutathione + H2O = L-cysteinylglycine + L-glutamate [RHEA:28807]
  an N-terminal (5-L-glutamyl)-[peptide] + an alpha-amino acid = 5-L-glutamyl amino acid + an N-terminal L-alpha-aminoacyl-[peptide] [RHEA:23904]
  an S-substituted glutathione + H2O = an S-substituted L-cysteinylglycine + L-glutamate [RHEA:59468]
Member: glutathione gamma-glutamate hydrolase (EC 3.4.19.13); gamma-glutamyltransferase (EC 2.3.2.2). Genes: ggt (DEM27_08065, A0A2U2DWN9)
  an S-substituted glutathione + H2O = an S-substituted L-cysteinylglycine + L-glutamate [RHEA:59468]
  glutathione + H2O = L-cysteinylglycine + L-glutamate [RHEA:28807]
  an N-terminal (5-L-glutamyl)-[peptide] + an alpha-amino acid = 5-L-glutamyl amino acid + an N-terminal L-alpha-aminoacyl-[peptide] [RHEA:23904]
